Phospholipid metabolism in Taishania pollutisoli

Class: Lipid metabolism. Proteins placed by automatic annotation (unreviewed entries).

Member: acyl phosphate:glycerol-3-phosphate acyltransferase (EC 2.3.1.275). Genes: plsY (H9Y05_04945, A0A8J6PB17)
  an acyl phosphate + sn-glycerol 3-phosphate = a 1-acyl-sn-glycero-3-phosphate + phosphate [RHEA:34075]
Member: phosphate acyltransferase (EC 2.3.1.274). Genes: plsX (H9Y05_14775, A0A8J6TY99)
  a fatty acyl-[ACP] + phosphate = an acyl phosphate + holo-[ACP] [RHEA:42292]
